CMP-3-deoxy-D-manno-octulosonate biosynthesis in Achromobacter anxifer

Class: Nucleotide-sugar biosynthesis. Proteins placed by automatic annotation (unreviewed entries).

Sub-pathway: CMP-3-deoxy-D-manno-octulosonate from 3-deoxy-D-manno-octulosonate and CTP
Step 1 of 1: 3-deoxy-manno-octulosonate cytidylyltransferase (EC 2.7.7.38). Genes: kdsB (LMG26858_04875, A0A6S7EIC4)
  3-deoxy-alpha-D-manno-oct-2-ulosonate + CTP = CMP-3-deoxy-beta-D-manno-octulosonate + diphosphate [RHEA:23448]
